Autoimmune thyroid disease - Pan paniscus (bonobo)
KEGG pathway pps05320
Organism: Pan paniscus (bonobo) (Eukaryotes > Animals > Mammals > Primates)
The steps and any description are KEGG's general ones. This genome's genes are matched to them by orthology.
Class: Human Diseases > Immune disease

The classification of autoimmune throid disease (AITD) includes Hashimoto's thyroiditis (HT) or chronic autoimmune thyroiditis and its variants, Graves' disease (GD) and autoimmune atrophic thyroiditis or primary myxedema. HT is characterized by the presence of goitre, thyroid autoantibodies against thyroid peroxidase (TPO) and thyroglobulin (Tg) in serum and varying degrees of thyroid dysfunction. During HT, self-reactive CD4+ T lymphocytes (Th) recruit B cells and CD8+ T cells (CTL) into the thyroid. Disease progression leads to the death of thyroid cells and hypothyroidism. Both autoantibodies and thyroid-specific cytotoxic T lymphocytes (CTLs) have been proposed to be responsible for autoimmune thyrocyte depletion. In GD, the TSH-R is the most important autoantigen. Antibodies directed against it mimic the effects of the hormone on thyroid cells, TSH, stimulating autonomous production of thyroxine and triiodothyronine and causing hyperthyroidism. The presence of TSH-R-blocking antibodies that bind the TSH receptor in a similar fashion to the antibodies in patients with Grave's disease but that block rather than activate the receptor explains some cases of atrophic hypothyroidism.

[Interactions and regulation (reference wiring, genes placed by orthology)]
CD80/CD86 activates CD28.
100986750 [MHC2] group (100986750 [MHC2], 100987433 [MHC2], 100987081 [MHC2], 100967723 [MHC2], 100972641 [MHC2], 100967376 [MHC2], 100979649 [MHC2], 100968989 [MHC2], MHC-DMB, 100995577 [MHC2], 100995226 [MHC2], 100970847 [MHC2], 100973583 [MHC2], 100972994 [MHC2], 100993847 [MHC2], 100993508 [MHC2]) activates 100975083 [TRBV] group (100975083 [TRBV], 100985012 [TRBV], 100988366 [TRBV], 100982662 [TRBV], 100983000 [TRBV], 100995080 [TRBV], 100988045 [TRBV]).
FASLG activates FAS.
MHC-A group (MHC-A, PAPA-C, 100978457 [MHC1], 100979338 [MHC1], 100978774 [MHC1], 100993452 [MHC1], 100977055 [MHC1], 100982859 [MHC1]) activates 100975083 [TRBV] group.
CD40LG activates CD40.
100983622 [IGH] group (100983622 [IGH], 100979030 [IGH], 100970186 [IGH], 103785315 [IGH], 103785316 [IGH], 100989153 [IGH]) activates TSHR.
CD86 activates CD28.
100983622 [IGH] group inhibits TSHR.

[Genes]
100970300: interferon alpha-17-like [K05414]
100967539: interferon alpha-21 [K05414]
100968231: interferon alpha-4 [K05414]
100968579: interferon alpha-7 [K05414]
100969624: interferon alpha-16 [K05414]
100970658: interferon alpha-14 [K05414]
IFNA6 (100971675): interferon alpha-6 [K05414]
100972354: interferon alpha-2 [K05414]
IFNA8 (100972691): interferon alpha-8 [K05414]
100973049: interferon alpha-1/13 [K05414]
100995734: interferon alpha-5 [K05414]
100969275: interferon alpha-17-like [K05414]
100972005: interferon alpha-1/13-like [K05414]
100968923: interferon alpha-4-like [K05414]
100986750: HLA class II histocompatibility antigen, DRB1 beta chain [K06752]
100987433: HLA class II histocompatibility antigen, DRB1-10 beta chain-like [K06752]
100987081: HLA class II histocompatibility antigen, DR alpha chain [K06752]
100967723: HLA class II histocompatibility antigen, DO alpha chain isoform X3 [K06752]
100972641: HLA class II histocompatibility antigen, DQ beta 2 chain isoform X3 [K06752]
100967376: RLA class II histocompatibility antigen, DP alpha-1 chain-like [K06752]
100979649: HLA class II histocompatibility antigen, DQ alpha 1 chain [K06752]
100968989: HLA class II histocompatibility antigen, DM alpha chain isoform X3 [K06752]
MHC-DMB (100968410): HLA class II histocompatibility antigen, DM beta chain isoform X1 [K06752]
100995577: HLA class II histocompatibility antigen, DP alpha 1 chain isoform X1 [K06752]
100995226: HLA class II histocompatibility antigen, DP beta 1 chain [K06752]
100970847: HLA class II histocompatibility antigen, DO beta chain [K06752]
100973583: HLA class II histocompatibility antigen, DQ alpha 2 chain [K06752]
100972994: HLA class II histocompatibility antigen, DQ beta 1 chain isoform X2 [K06752]
100993847: HLA class II histocompatibility antigen, DQ beta 1 chain-like [K06752]
100993508: HLA class II histocompatibility antigen, DQ alpha 1 chain [K06752]
CTLA4 (100993018): cytotoxic T-lymphocyte protein 4 isoform X1 [K06538]
TPO (100996140): thyroid peroxidase isoform X1 [K00431; EC 1.11.1.8]
TG (100990601): thyroglobulin [K10809]
100975083: uncharacterized LOC100975083 [K10785]
100985012: uncharacterized LOC100985012 [K10785]
100988366: uncharacterized LOC100988366 [K10785]
100982662: uncharacterized LOC100982662 [K10785]
100983000: uncharacterized LOC100983000 [K10785]
100995080: uncharacterized protein LOC100995080 [K10785]
100988045: uncharacterized LOC100988045 [K10785]
CD80 (100967832): T-lymphocyte activation antigen CD80 [K05412]
CD86 (100981251): T-lymphocyte activation antigen CD86 isoform X1 [K05413]
CD28 (100992093): T-cell-specific surface glycoprotein CD28 isoform X2 [K06470]
IL2 (100984780): interleukin-2 [K05429]
100978457: patr class I histocompatibility antigen, CH28 alpha chain isoform X3 [K06751]
MHC-A (100978112): patr class I histocompatibility antigen, A-2 alpha chain-like precursor [K06751]
100979338: putative HLA class I histocompatibility antigen, alpha chain H [K06751]
100978774: patr class I histocompatibility antigen, alpha chain G isoform X2 [K06751]
100993452: LOW QUALITY PROTEIN: HLA class I histocompatibility antigen, A alpha chain-like [K06751]
100977055: patr class I histocompatibility antigen, alpha chain E isoform X2 [K06751]
PAPA-C (100982294): class I histocompatibility antigen, Gogo-C*0203 alpha chain isoform X2 [K06751]
100982859: patr class I histocompatibility antigen, B-2 alpha chain isoform X2 [K06751]
FASLG (100970360): tumor necrosis factor ligand superfamily member 6 [K04389]
FAS (100988526): tumor necrosis factor receptor superfamily member 6 isoform X3 [K04390]
PRF1 (100979698): perforin-1 isoform X2 [K07818]
GZMB (100987153): granzyme B [K01353; EC 3.4.21.79]
CD40LG (100975410): CD40 ligand [K03161]
CD40 (100974274): tumor necrosis factor receptor superfamily member 5 isoform X2 [K03160]
IL4 (100988878): interleukin-4 isoform X1 [K05430]
IL5 (100991249): interleukin-5 [K05428]
IL10 (100990760): interleukin-10 isoform X1 [K05443]
100983622: Ig heavy chain Mem5-like [K06856]
100979030: putative V-set and immunoglobulin domain-containing-like protein IGHV1OR21-1 [K06856]
100970186: putative V-set and immunoglobulin domain-containing-like protein IGHV4OR15-8 [K06856]
103785315: putative V-set and immunoglobulin domain-containing-like protein IGHV4OR15-8 [K06856]
103785316: putative V-set and immunoglobulin domain-containing-like protein IGHV4OR15-8 [K06856]
100989153: putative V-set and immunoglobulin domain-containing-like protein IGHV4OR15-8 [K06856]
TSHR (100972767): thyroid stimulating hormone receptor [K04249]
CGA (100987945): glycoprotein hormones alpha chain isoform X2 [K08522]
TSHB (100967932): thyrotropin subunit beta [K05251]

[Compounds on the reference map, across all species]
Iodine; Thyroxine; Triiodothyronine

[Related pathways]
Apoptosis; Cell adhesion molecules; Complement and coagulation cascades; Antigen processing and presentation; T cell receptor signaling pathway; B cell receptor signaling pathway; Thyroid hormone synthesis
